AGORA2 Bacillus cereus Rock3 28: Propanoate metabolism
Organism: Bacillus cereus Rock3 28
10 reactions and 21 genes.

1. Acetoacetyl Coenzyme A:Acetate Coa-Transferase, EC 6.2.1.16
   Acetoacetate + ATP + CoA => Acetoacetyl-CoA + AMP + Diphosphate  (cytosol)
   Genes: Bacillus_cereus_Rock3_28__.RAST.CDS.2382 and (Bacillus_cereus_Rock3_28__.RAST.CDS.6032 or Bacillus_cereus_Rock3_28__.RAST.CDS.5794 or Bacillus_cereus_Rock3_28__.RAST.CDS.1050 or Bacillus_cereus_Rock3_28__.RAST.CDS.3511 or Bacillus_cereus_Rock3_28__.RAST.CDS.2837 or Bacillus_cereus_Rock3_28__.RAST.CDS.837 or Bacillus_cereus_Rock3_28__.RAST.CDS.4372 or Bacillus_cereus_Rock3_28__.RAST.CDS.2907 or Bacillus_cereus_Rock3_28__.RAST.CDS.3154)
   Rhea 16120; KEGG R01357; MetaNetX MNXR95136

2. 2-Oxobutanoate formate lyase, EC 2.3.1.54
   2-Oxobutanoate + CoA => Formate + Propanoyl-CoA  (cytosol)
   Genes: (Bacillus_cereus_Rock3_28__.RAST.CDS.456 or Bacillus_cereus_Rock3_28__.RAST.CDS.6601) or Bacillus_cereus_Rock3_28__.RAST.CDS.6601
   MetaNetX MNXR3938

3. 2-Methylcitrate Synthase, EC 2.3.3.5
   H2O + Oxaloacetate + Propanoyl-CoA => 2-methylcitrate(3-) + CoA + H+  (cytosol)
   Genes: Bacillus_cereus_Rock3_28__.RAST.CDS.2178
   Rhea 23783; KEGG R00931; MetaNetX MNXR101417

4. 2-methylcitrate dehydratase, EC 4.2.1.79
   2-methylcitrate(3-) => (Z)-but-2-ene-1,2,3-tricarboxylate + H2O  (cytosol)
   Genes: Bacillus_cereus_Rock3_28__.RAST.CDS.2177
   MetaNetX MNXR33677

5. 2-Methylisocitrate Dehydratase, EC 4.2.1.99
   (Z)-but-2-ene-1,2,3-tricarboxylate + H2O <=> (2S,3R)-3-hydroxybutane-1,2,3-tricarboxylate  (cytosol)
   Genes: Bacillus_cereus_Rock3_28__.RAST.CDS.3523
   MetaNetX MNXR3548

6. methylisocitrate lyase, EC 4.1.3.30
   (2S,3R)-3-hydroxybutane-1,2,3-tricarboxylate <=> Pyruvate + Succinate  (cytosol)
   Genes: Bacillus_cereus_Rock3_28__.RAST.CDS.2176
   MetaNetX MNXR3442

7. Phosphate acetyltransferase, EC 2.3.1.8
   phosphate + Propanoyl-CoA => CoA + Propanoyl phosphate  (cytosol)
   Genes: Bacillus_cereus_Rock3_28__.RAST.CDS.5273
   MetaNetX MNXR4501

8. Propionate kinase, EC 2.7.2.1
   ADP + Propanoyl phosphate <=> ATP + Propionate  (cytosol)
   Genes: Bacillus_cereus_Rock3_28__.RAST.CDS.4514
   MetaNetX MNXR4375

9. Acetate Coenzyme A Ligase (ADP-Forming), EC 6.2.1.13
   ATP + CoA + Propionate => ADP + phosphate + Propanoyl-CoA  (cytosol)
   Genes: Bacillus_cereus_Rock3_28__.RAST.CDS.6544 and (Bacillus_cereus_Rock3_28__.RAST.CDS.4486 or Bacillus_cereus_Rock3_28__.RAST.CDS.5992)
   MetaNetX MNXR95221

10. Acetyl Coenzyme A Synthase (Propionate), EC 6.2.1.17
   ATP + CoA + Propionate => AMP + Propanoyl-CoA + Diphosphate  (cytosol)
   Genes: Bacillus_cereus_Rock3_28__.RAST.CDS.6544
   MetaNetX MNXR95222

Genes: Bacillus_cereus_Rock3_28__.RAST.CDS.2382, Bacillus_cereus_Rock3_28__.RAST.CDS.6032, Bacillus_cereus_Rock3_28__.RAST.CDS.5794, Bacillus_cereus_Rock3_28__.RAST.CDS.1050, Bacillus_cereus_Rock3_28__.RAST.CDS.3511, Bacillus_cereus_Rock3_28__.RAST.CDS.2837, Bacillus_cereus_Rock3_28__.RAST.CDS.837, Bacillus_cereus_Rock3_28__.RAST.CDS.4372, Bacillus_cereus_Rock3_28__.RAST.CDS.2907, Bacillus_cereus_Rock3_28__.RAST.CDS.3154, Bacillus_cereus_Rock3_28__.RAST.CDS.6544, Bacillus_cereus_Rock3_28__.RAST.CDS.4486, Bacillus_cereus_Rock3_28__.RAST.CDS.5992, Bacillus_cereus_Rock3_28__.RAST.CDS.2177, Bacillus_cereus_Rock3_28__.RAST.CDS.2176, Bacillus_cereus_Rock3_28__.RAST.CDS.2178, Bacillus_cereus_Rock3_28__.RAST.CDS.3523, Bacillus_cereus_Rock3_28__.RAST.CDS.456, Bacillus_cereus_Rock3_28__.RAST.CDS.6601, Bacillus_cereus_Rock3_28__.RAST.CDS.4514, Bacillus_cereus_Rock3_28__.RAST.CDS.5273